Organism: Spirodela polyrhiza
Source: SpirodelaCyc enzyme list, placed on PMN pathways by enzyme name (computationally predicted pathway/genome database)

Reactions in order:
1. L-leucine + 2-oxoglutarate <=> L-glutamate + 4-methyl-2-oxopentanoate (EC 2.6.1.6, 2.6.1.42)
   enzyme: leucine transaminase, encoded by SPIPO6G0034700, SPIPO3G0109300, SPIPO9G0024600
2. 4-methyl-2-oxopentanoate + coenzyme A + NAD+ => isovaleryl-CoA + CO2 + NADH (EC 1.2.1.25)
   no enzyme is linked to this step in the database
3. isovaleryl-CoA + an oxidized electron-transfer flavoprotein + H+ => 3-methylcrotonyl-CoA + a reduced electron-transfer flavoprotein (EC 1.3.8.4)
   enzyme: isovaleryl-CoA dehydrogenase, encoded by SPIPO29G0018500
4. 3-methylcrotonyl-CoA + hydrogen carbonate + ATP => 3-methylglutaconyl-CoA + ADP + phosphate + H+ (EC 6.4.1.4)
   enzyme: 3-methylcrotonyl-CoA carboxylase, encoded by SPIPO4G0008700, SPIPO2G0015700
5. H2O + 3-methylglutaconyl-CoA => (S)-3-hydroxy-3-methylglutaryl-CoA (EC 4.2.1.18)
   enzyme: methylglutaconyl-CoA hydratase, encoded by SPIPO1G0113300
6. (S)-3-hydroxy-3-methylglutaryl-CoA => acetoacetate + acetyl-CoA (EC 4.1.3.4)
   enzyme: hydroxymethylglutaryl-CoA lyase, encoded by SPIPO6G0052500, SPIPO6G0052400, SPIPO6G0052600

Genes (10): SPIPO6G0034700, SPIPO3G0109300, SPIPO9G0024600, SPIPO29G0018500, SPIPO4G0008700, SPIPO2G0015700, SPIPO1G0113300, SPIPO6G0052500, SPIPO6G0052400, SPIPO6G0052600

Pathway name: L-leucine degradation I

Identifier: LEU-DEG2-PWY
Pathway class: L-leucine Degradation
Evidence in the reference record: computational

Summary (from the reference record of this pathway):
In plants the branched-chain amino acids, leucine, isoleucine and valine, can be broken down. The end products of the catabolic pathways, acetyl-CoA, propionyl-CoA and acetoacetate, enter the TCA cycle to generate energy. The branched-chain amino acids promote their own degradations, but only during seed germination, senescence, or under sugar starvation. It suggests the degradation pathways provide alternative carbon sources for the plant during severe conditions. In addition, the branched-chain amino acids and their derived alpha-keto acids are cytotoxic. Thus the degradation pathways may be an important detoxification mechanism to prevent their build-up. Degradation of the three branched-chain amino acids shares the same enzymes for the initial steps. All the Arabidopsis enzymes for leucine degradation have been detected in mitochondria [PMID 14764908], suggesting a mitochondrial location of the pathway. A few later step enzymes for isoleucine and valine degradation were not detected in this organelle. Rather, they were found in peroxisomes. It is possible that the degradation of isoleucine and valine spans mitochondria and peroxisomes in Arabidopsis [PMID 14764908]. In some other plants including mung bean and sunflower, isolated peroxisomes can convert labeled branched-chain amino acids to propionyl- and acetyl-CoAs. It indicates peroxisomes could be the sole location of branched-chain amino acid degradation pathways in certain species [PMID 16666252, 16667190].
